Organism: Daucus carota
Source: MapMan bin assignment (PLAZA 5.0)

Genes assigned to this bin (5):
DCAR_007494, DCAR_017167, DCAR_007495, DCAR_000599, DCAR_013720

MapMan bin: RNA biosynthesis > transcriptional regulation > NF-Y transcription factor complex > component NF-YC
Identifier: 15.5.49.3
Parent bin: RNA biosynthesis > transcriptional regulation > NF-Y transcription factor complex
